Gluconeogenesis in Pseudonocardia hydrocarbonoxydans

Class: Carbohydrate biosynthesis. Proteins placed by automatic annotation (unreviewed entries).

Member: phosphoenolpyruvate carboxykinase (GTP) (EC 4.1.1.32). Genes: pckG (PHY01_37780, A0A4Y3WRL6)
  oxaloacetate + GTP = phosphoenolpyruvate + GDP + CO2 [RHEA:10388]
Member: fructose-bisphosphatase (EC 3.1.3.11). Genes: glpX (PHY01_29550, A0A4Y3WP57)
  beta-D-fructose 1,6-bisphosphate + H2O = beta-D-fructose 6-phosphate + phosphate [RHEA:11064]
Member: pyruvate, water dikinase (EC 2.7.9.2). Genes: PHY01_23400 (A0A4Y3WM67), PHY01_20530 (A0A4Y3WP02)
  pyruvate + ATP + H2O = phosphoenolpyruvate + AMP + phosphate + 2 H(+) [RHEA:11364]
Member: glucose-6-phosphate isomerase (EC 5.3.1.9). Genes: pgi (PHY01_39810, A0A4Y3WT56)
  alpha-D-glucose 6-phosphate = beta-D-fructose 6-phosphate [RHEA:11816]
Member: triose-phosphate isomerase (EC 5.3.1.1). Genes: tpiA (PHY01_01790, A0A4Y3WKM1)
  D-glyceraldehyde 3-phosphate = dihydroxyacetone phosphate [RHEA:18585]
Member: pyruvate carboxylase (EC 6.4.1.1). Genes: PHY01_33230 (A0A4Y3WSG0)
  hydrogencarbonate + pyruvate + ATP = oxaloacetate + ADP + phosphate + H(+) [RHEA:20844]
